Exopolysaccharide biosynthesis - Faecalibacter bovis
KEGG pathway fbo00543
Organism: Faecalibacter bovis (Prokaryotes > Bacteria > Bacteroidota > Faecalibacter)
Projected from a reference pathway through KEGG orthologs, so not all of it need apply to this organism.
Class: Metabolism > Glycan biosynthesis and metabolism

Extracellular polysaccharides or exopolysaccharides (EPS) are diverse macromolecules synthesized by microorganisms and secreted into the surrounding environment. Major parts of biofilms for bacterial communities are formed by exopolysaccharides, such as colonic acid, alginate, Psl polysaccharide, poly-N-acetyl-glucosamine and vibrio polysaccharide. Other examples of EPSs include amylovoran and stewartan in plant-pathogenic bacteria, as well as industrially used xanthan.

Genes
J9309_05850: serine acetyltransferase [K00640; EC 2.3.1.30]
J9309_07110: serine acetyltransferase [K00640; EC 2.3.1.30]
